Urea cycle in Colletotrichum tanaceti

Class: Nitrogen metabolism. Proteins placed by automatic annotation (unreviewed entries).

Sub-pathway: L-ornithine and urea from L-arginine
Step 1 of 1: arginase (EC 3.5.3.1). Genes: aga-1 (CTA1_1900, A0A4U6XHX5)
  L-arginine + H2O = urea + L-ornithine [RHEA:20569]
